Prolonged ERK activation events

Organism: Canis familiaris
Source: Reactome R-CFA-169893; GO: MAPK cascade (GO:0000165)

Inferred computationally, by protein orthology, from the curated human pathway; names of forms and residue numbers follow that pathway's proteins.

Parent pathway: Signalling to ERKs
Sub-pathways:
- ARMS-mediated activation
- Frs2-mediated activation

PMID: 12765839, 9069267

Members (sub-pathways included) (10): A0A8I3NGQ0, CRKL, FRS2, KIDINS220, MAPK1, MAPK3, NGF, NTRK1, RAP1A, RAPGEF1